One subsystem of 699240.12 (emmamglass/PATHGENN), a genome-scale metabolic model of Candidatus Lachnocurva vaginae: 7 reactions and 3 genes.
The model file names no subsystems; reactions are grouped by the subsystem or pathway that their identifiers have in BiGG, VMH, KEGG or MetaCyc, so a group may be only a fragment of its pathway.
Identifiers like apib:G8C43_07665 are KEGG genes, often of other species, which seem to stand in for this genome's matching genes.

- 2-Polyprenyl-6-methoxy-1,4-benzoquinone + S-Adenosyl-L-methionine <=> 2-Polyprenyl-3-methyl-6-methoxy-1,4-benzoquinone + S-Adenosyl-homocysteine + H+ in the cytosol. R08774 (EC 2.1.1.201), encoded by apib:G8C43_07665.
- 2dmmq7 + S-Adenosyl-L-methionine <=> mql7 + S-Adenosyl-homocysteine + H+ in the cytosol. S-Adenosyl-L-Methione:Demethylmenaquinone Methyltransferase (EC 2.1.1.163), encoded by apib:G8C43_07665.
- Demethylmenaquinol + S-Adenosyl-L-methionine <=> Menaquinol + S-Adenosyl-homocysteine + H+ in the cytosol. S-adenosyl-L-methione:demethylmenaquinol methyltransferase (EC 2.1.1.163), encoded by apib:G8C43_07665.
- NADH + H+ + mql7 <=> NAD + Menaquinol in the cytosol. Nadh:Menaquinone Oxidoreductase (EC 1.6.5.2), encoded by mtp:Mthe_1261.
- 2-Octaprenyl-6-methoxy-1,4-benzoquinone + S-Adenosyl-L-methionine => 2-Octaprenyl-3-methyl-6-methoxy-1,4-benzoquinone + S-Adenosyl-homocysteine + H+ in the cytosol. rxn03397_c (EC 2.1.1.201), encoded by apib:G8C43_07665.
- Demethylphylloquinone + S-Adenosyl-L-methionine => Vitamin K1 + S-Adenosyl-homocysteine + H+ in the cytosol. rxn04674 (EC 2.1.1.163), encoded by apib:G8C43_07665.
- L-Tyrosine + 2-Oxoglutarate <=> p-hydroxyphenylpyruvate + L-Glutamate in the cytosol. Tyrosine Transaminase (EC 2.6.1.1, 2.6.1.5, 2.6.1.57), encoded by mdv:C5Q96_00430.

Subsystem: Ubiquinone and other terpenoid-quinone biosynthesis